Acarbose and validamycin biosynthesis - Terriglobus roseus
KEGG pathway trs00525
Organism: Terriglobus roseus (Prokaryotes > Bacteria > Acidobacteriota > Terriglobus)
The steps and any description are KEGG's general ones. This genome's genes are matched to them by orthology.
Class: Metabolism > Biosynthesis of other secondary metabolites

[Reactions]
  D-Glucose 1-phosphate => dTDP-glucose. dTTP + D-Glucose 1-phosphate <=> Diphosphate + dTDP-glucose (R02328, EC 2.7.7.24). Catalysed by glucose-1-phosphate thymidylyltransferase: Terro_0686.
  dTDP-glucose => dTDP-4-oxo-6-deoxy-D-glucose. dTDP-glucose <=> dTDP-4-oxo-6-deoxy-D-glucose + H2O (R06513, EC 4.2.1.46). Catalysed by dTDP-glucose 4,6-dehydratase: Terro_0687, Terro_1458.
